DNA replication in Aspergillus vadensis CBS 113365

Class: Genetic information processing. Proteins placed by automatic annotation (unreviewed entries).

Member: ribonucleoside-diphosphate reductase (EC 1.17.4.1). Genes: BO88DRAFT_380824 (A0A319BRW5)
  a 2'-deoxyribonucleoside 5'-diphosphate + [thioredoxin]-disulfide + H2O = a ribonucleoside 5'-diphosphate + [thioredoxin]-dithiol [RHEA:23252]
